A KEGG organism pathway
Organism: Ligilactobacillus murinus (Prokaryotes > Bacteria > Bacilli > Ligilactobacillus)
Projected from a reference pathway through KEGG orthologs, so not all of it need apply to this organism.
Only part of this genome's gene assignments is listed here.

[Reactions]
* Propanoyl phosphate <=> Propanoyl-CoA. Propanoyl-CoA + Orthophosphate <=> Propanoyl phosphate + CoA (R00921, EC 2.3.1.8). Catalysed by phosphate acetyltransferase: pta (CPS94_06240).
* 2-Oxobutanoate <=> Propanoyl-CoA. 2-Oxobutanoate + CoA <=> Propanoyl-CoA + Formate (R06987, EC 2.3.1.54). Catalysed by formate C-acetyltransferase: pflB (CPS94_09175).
* Enzyme N6-(dihydrolipoyl)lysine => Enzyme N6-(lipoyl)lysine. Enzyme N6-(dihydrolipoyl)lysine + NAD+ <=> Enzyme N6-(lipoyl)lysine + NADH + H+ (R07618, EC 1.8.1.4). Catalysed by dihydrolipoyl dehydrogenase: lpdA (CPS94_00755).
* Propanoate <=> Propanoyl phosphate. ATP + Propanoate <=> ADP + Propanoyl phosphate (R01353, EC 2.7.2.1). Catalysed by acetate kinase: CPS94_06780, CPS94_07735, CPS94_10685.
* Acetyl-CoA => Malonyl-CoA. ATP + Acetyl-CoA + HCO3- <=> ADP + Orthophosphate + Malonyl-CoA (R00742, EC 6.4.1.2). Catalysed by acetyl-CoA carboxylase, biotin carboxylase subunit: accC (CPS94_05555); acetyl-CoA carboxylase carboxyl transferase subunit alpha: CPS94_05545; acetyl-CoA carboxylase carboxyl transferase subunit beta: accD (CPS94_05550); acetyl-CoA carboxylase biotin carboxyl carrier protein: accB (CPS94_05565).
* 2-Hydroxybutanoic acid <=> 2-Oxobutanoate. 2-Hydroxybutanoic acid + NAD+ <=> 2-Oxobutanoate + NADH + H+ (R01000, EC 1.1.1.27). Catalysed by L-lactate dehydrogenase: CPS94_05635, CPS94_07165.

This pathway is Propanoate metabolism - Ligilactobacillus murinus.
KEGG pathway lmur00640
Class: Metabolism > Carbohydrate metabolism
